EMBL GEMs Rhodanobacter fulvus Jip2: Threonine and Lysine Metabolism
Organism: Rhodanobacter fulvus Jip2
12 reactions and 12 genes.
The model file names no subsystems; reactions are grouped by the subsystem or pathway that their identifiers have in BiGG, VMH, KEGG or MetaCyc, so a group may be only a fragment of its pathway.

1. Aspartate kinase (ASPK), EC 2.7.2.4
   L-Aspartate + ATP <=> 4-Phospho-L-aspartate + ADP  (cytosol)
   Genes: WP_007080300.1 or WP_083838916.1

2. Aspartate-semialdehyde dehydrogenase (ASAD), EC 1.2.1.11
   L-Aspartate 4-semialdehyde + NADP+ + Phosphate <=> 4-Phospho-L-aspartate + H+ + NADPH  (cytosol)
   Genes: WP_007082811.1

3. L-allo-threonine dehydrogenase (ATHRDHr), EC 1.1.1.381
   L-Allo-threonine + NADP+ <=> L-2-Amino-3-oxobutanoate + H+ + NADPH  (cytosol)
   Genes: WP_007082559.1 or WP_007082643.1

4. Homoserine dehydrogenase (NADPH) (HSDy), EC 1.1.1.3
   L-Homoserine + NADP+ <=> L-Aspartate 4-semialdehyde + H+ + NADPH  (cytosol)
   Genes: WP_007080300.1

5. Dihydrodipicolinate synthase (DHDPS)
   L-Aspartate 4-semialdehyde + Pyruvate => 2,3-Dihydrodipicolinate + H+ + 2 H2O  (cytosol)
   Genes: WP_040671181.1

6. Dihydrodipicolinate reductase (NADPH) (DHDPRy), EC 1.3.1.26
   2,3-Dihydrodipicolinate + H+ + NADPH => NADP+ + 2,3,4,5-Tetrahydrodipicolinate  (cytosol)
   Genes: WP_007080699.1

7. Tetrahydrodipicolinate succinylase (THDPS), EC 2.3.1.117
   H2O + Succinyl-CoA + 2,3,4,5-Tetrahydrodipicolinate => CoA + N-Succinyl-2-L-amino-6-oxoheptanedioate  (cytosol)
   Genes: WP_007079932.1

8. Succinyldiaminopimelate transaminase (SDPTA), EC 2.6.1.17
   2-Oxoglutarate + N-Succinyl-LL-2,6-diaminoheptanedioate <=> L-Glutamate + N-Succinyl-2-L-amino-6-oxoheptanedioate  (cytosol)
   Genes: WP_007081078.1

9. Succinyl-diaminopimelate desuccinylase (SDPDS), EC 3.5.1.18
   H2O + N-Succinyl-LL-2,6-diaminoheptanedioate => LL-2,6-Diaminoheptanedioate + Succinate  (cytosol)
   Genes: WP_007079929.1

10. Diaminopimelate epimerase (DAPE), EC 5.1.1.7
   LL-2,6-Diaminoheptanedioate <=> Meso-2,6-Diaminoheptanedioate  (cytosol)
   Genes: WP_007082403.1

11. Diaminopimelate decarboxylase (DAPDC), EC 4.1.1.20
   Meso-2,6-Diaminoheptanedioate + H+ => CO2 + L-Lysine  (cytosol)
   Genes: WP_083838916.1

12. Threonine synthase (THRS), EC 4.2.3.1
   H2O + O-Phospho-L-homoserine => Phosphate + L-Threonine  (cytosol)
   Genes: WP_007081392.1

Genes: WP_007082811.1, WP_007080300.1, WP_083838916.1, WP_007082559.1, WP_007082643.1, WP_007082403.1, WP_007080699.1, WP_040671181.1, WP_007079929.1, WP_007081078.1, WP_007079932.1, WP_007081392.1